Pathway: Cytoskeleton in muscle cells - Phocoena phocoena (harbor porpoise)
KEGG pathway pphc04820
Organism: Phocoena phocoena (harbor porpoise) (Eukaryotes > Animals > Mammals > Artiodactyla)
Projected from a reference pathway through KEGG orthologs, so not all of it need apply to this organism.
Only part of this genome's gene assignments is listed here.
Class: Cellular Processes > Cell motility

[Genes]
  AMPD2 (136117909): AMP deaminase [K01490; EC 3.5.4.6]
  AMPD1 (136118768): AMP deaminase [K01490; EC 3.5.4.6]
  AMPD3 (136126333): AMP deaminase [K01490; EC 3.5.4.6]
  ATP1A2 (136120407): sodium/potassium-transporting ATPase subunit alpha [K01539; EC 7.2.2.13]
  136121093: sodium/potassium-transporting ATPase subunit alpha [K01539; EC 7.2.2.13]
  ATP1A1 (136134762): sodium/potassium-transporting ATPase subunit alpha [K01539; EC 7.2.2.13]
  ATP1A3 (136140434): sodium/potassium-transporting ATPase subunit alpha [K01539; EC 7.2.2.13]
  ATP1B3 (136122391): sodium/potassium-transporting ATPase subunit beta [K01540]
  ATP1B2 (136138239): sodium/potassium-transporting ATPase subunit beta [K01540]
  ATP1B1 (136139036): sodium/potassium-transporting ATPase subunit beta [K01540]
  ATP1B4 (136142533): sodium/potassium-transporting ATPase subunit beta [K01540]
  ENO1 (136124488): enolase 1/2/3 [K01689; EC 4.2.1.11]
  ENO2 (136131167): enolase 1/2/3 [K01689; EC 4.2.1.11]
  ENO3 (136138291): enolase 1/2/3 [K01689; EC 4.2.1.11]
  FMN2 (136136077): formin 2 [K02184]
  DAAM2 (136129117): dishevelled associated activator of morphogenesis [K04512]
  DAAM1 (136142335): dishevelled associated activator of morphogenesis [K04512]
  DCN (136131049): decorin [K04660]
  LAMA2 (136131848): laminin, alpha 1/2 [K05637]
  LAMA1 (136132578): laminin, alpha 1/2 [K05637]
  ACTB (136134336): actin beta/gamma 1 [K05692]
  ACTG1 (136138031): actin beta/gamma 1 [K05692]
  VCL (136136352): vinculin [K05700]
  FN1 (136125955): fibronectin 1 [K05717]
  ITGB1 (136117990): integrin beta 1 [K05719]
  MYL1 (136125617): myosin light chain 1 [K05738]
  DIAPH1 (136120815): diaphanous 1 [K05740]
  DIAPH2 (136142182): diaphanous 2 [K05741]
  DIAPH3 (136137794): diaphanous 3 [K05745]
  TNNC1 (136129027): troponin C, slow skeletal and cardiac muscles [K05865]
  SPTAN1 (136124960): spectrin alpha, non-erythrocytic (fodrin) [K06114]
  SPTBN5 (136118445): spectrin beta, non-erythrocytic 1/4/5 [K06115]
  SPTBN1 (136133653): spectrin beta, non-erythrocytic 1/4/5 [K06115]
  SPTBN4 (136141105): spectrin beta, non-erythrocytic 1/4/5 [K06115]
  COL1A2 (136127864): collagen type I alpha [K06236]
  COL1A1 (136138667): collagen type I alpha [K06236]
  COL4A4 (136125443): collagen type IV alpha [K06237]
  COL4A3 (136125966): collagen type IV alpha [K06237]
  COL4A1 (136137480): collagen type IV alpha [K06237]
  COL4A2 (136137571): collagen type IV alpha [K06237]
  COL4A6 (136142223): collagen type IV alpha [K06237]
  COL4A5 (136142442): collagen type IV alpha [K06237]
  COL6A6 (136122632): collagen type VI alpha [K06238]
  COL6A5 (136122768): collagen type VI alpha [K06238]
  COL6A1 (136122912): collagen type VI alpha [K06238]
  COL6A2 (136122926): collagen type VI alpha [K06238]
  COL6A3 (136125980): collagen type VI alpha [K06238]
  AGRN (136119581): agrin [K06254]
  HSPG2 (136120889): basement membrane-specific heparan sulfate proteoglycan core protein [K06255]
  SDC1 (136133999): syndecan 1 [K06257]
  DAG1 (136129234): dystroglycan 1 [K06265]
  TLN2 (136119260): talin [K06271]
  TLN1 (136124846): talin [K06271]
  ZYX (136128102): zyxin [K06273]
  ITGA2B (136137975): integrin alpha 2B [K06476]
  ITGA1 (136120155): integrin alpha 1 [K06480]
  ITGA2 (136119964): integrin alpha 2 [K06481]
  ITGA3 (136138145): integrin alpha 3 [K06482]
  ITGA4 (136125506): integrin alpha 4 [K06483]
  ITGA5 (136131197): integrin alpha 5 [K06484]
  ITGA6 (136126007): integrin alpha 6 [K06485]
  ITGAV (136126124): integrin alpha V [K06487]
  ITGB3 (136138537): integrin beta 3 [K06493]
  ITGB4 (136138647): integrin beta 4 [K06525]
  ITGA7 (136131277): integrin alpha 7 [K06583]
  ITGA8 (136118100): integrin alpha 8 [K06584]
  ITGA9 (136129101): integrin alpha 9 [K06585]
  ITGA10 (136122407): integrin alpha 10 [K06586]
  ITGA11 (136118490): integrin alpha 11 [K06587]
  ITGB5 (136122668): integrin beta 5 [K06588]
  ITGB6 (136125623): integrin beta 6 [K06589]
  ITGB7 (136130869): integrin beta 7 [K06590]
  ITGB8 (136127894): integrin beta 8 [K06591]
  VCAN (136120564): versican core protein [K06793]
  FBN1 (136119436): fibrillin 1 [K06825]
  NID2 (136118381): nidogen (entactin) [K06826]
  NID1 (136136191): nidogen (entactin) [K06826]
  DSG2 (136132555): desmoglein 2 [K07597]
  136132751: desmocollin 2 [K07601]
  VIM (136119134): vimentin [K07606]
  DES (136126086): desmin [K07610]
  LMNB2 (136119923): lamin B [K07611]
  LMNB1 (136119947): lamin B [K07611]
  BGN (136143097): biglycan [K08118]
  COL9A2 (136125015): collagen type IX alpha [K08131]
  COL9A1 (136131921): collagen type IX alpha [K08131]
  COL9A3 (136135155): collagen type IX alpha [K08131]
  CAPN3 (136119430): calpain-3 [K08573; EC 3.4.22.54]
  ANK2 (136123476): ankyrin-2 [K09255]
  136136057: ankyrin-3 [K09259]
  CSRP1 (136125620): cysteine and glycine-rich protein [K09377]
  CSRP3 (136126449): cysteine and glycine-rich protein [K09377]
  CSRP2 (136130613): cysteine and glycine-rich protein [K09377]
  JUP (136138943): junction plakoglobin [K10056]
  MYL2 (136133305): myosin regulatory light chain 2 [K10351]
  MYH9 (136130361): myosin heavy chain 9/10/11/14 [K10352]
  MYH11 (136134337): myosin heavy chain 9/10/11/14 [K10352]
  MYH10 (136139006): myosin heavy chain 9/10/11/14 [K10352]
  MYH14 (136141529): myosin heavy chain 9/10/11/14 [K10352]
  ACTA1 (136136096): actin, alpha skeletal muscle [K10354]
  CAPZA1 (136120055): F-actin-capping protein subunit alpha [K10364]
  CAPZA2 (136128555): F-actin-capping protein subunit alpha [K10364]
  CAPZA3 (136131193): F-actin-capping protein subunit alpha [K10364]
  CAPZB (136136105): F-actin-capping protein subunit beta [K10365]
  DMD (136142813): dystrophin [K10366]
  TMOD4 (136120312): tropomodulin [K10370]
  TMOD1 (136124133): tropomodulin [K10370]
  TMOD2 (136142742): tropomodulin [K10370]
  TMOD3 (136143837): tropomodulin [K10370]
  TNNI1 (136119597): troponin I, slow skeletal muscle [K10371]
  TNNT1 (136141481): troponin T, slow skeletal muscle [K10372]
  TPM1 (136119361): tropomyosin 1 [K10373]
  TPM2 (136124105): tropomyosin 2 [K10374]
  TPM4 (136121712): tropomyosin 4 [K10375]
  DSP (136128755): desmoplakin [K10381]
  136137009: plectin [K10388]
  TRIM54 (136133605): tripartite motif-containing protein 54 [K10653]
  TRIM55 (136136847): tripartite motif-containing protein 55 [K10654]
  TRIM63 (136120647): tripartite motif-containing protein 63 [K10655; EC 2.3.2.27]
  TNNC2 (136134423): troponin C, skeletal muscle [K12042]
  TNNI2 (136126290): troponin I, fast skeletal muscle [K12043]
  TNNI3 (136141492): troponin I, cardiac muscle [K12044]
  TNNT2 (136130965): troponin T, cardiac muscle [K12045]
  TNNT3 (136126285): troponin T, fast skeletal muscle [K12046]
  ACTC1 (136117905): actin, alpha cardiac muscle [K12314]
  ACTG2 (136133445): actin, gamma-enteric smooth muscle [K12315]
  MYBPC1 (136131335): myosin-binding protein C, slow-type [K12557]
  MYBPC2 (136140179): myosin-binding protein C, fast-type [K12558]
  SGCD (136119989): delta-sarcoglycan [K12563]
  SGCG (136137613): gamma-sarcoglycan [K12564]
  SGCA (136138559): alpha-sarcoglycan [K12565]
  SGCB (136123483): beta-sarcoglycan [K12566]
  TTN (136125595): titin [K12567; EC 2.7.11.1]
  MYBPC3 (136127006): myosin-binding protein C, cardiac-type [K12568]
  EMD (136142921): emerin [K12569]
  LMNA (136133537): lamin A/C [K12641]
  PKP2 (136130561): plakophilin 2 [K12642]
  MYL3 (136130060): myosin light chain 3 [K12749]
  MYL4 (136139242): myosin light chain 4 [K12750]
  MYL5 (136123282): myosin regulatory light chain 5 [K12753]
  MYL7 (136128128): myosin regulatory light chain 7 [K12754]
  MYL9 (136135699): myosin regulatory light chain 9 [K12755]
  MYL11 (136134356): fast skeletal myosin light chain 2 [K12758]
  ELN (136135264): elastin [K14211]
  FHL2 (136133918): four and a half LIM domains protein 2 [K14380]
  SDC3 (136135244): syndecan 3 [K16337]
  SDC4 (136135422): syndecan 4 [K16338]
  THBS1 (136118049): thrombospondin 1 [K16857]
  FBLN2 (136128766): fibulin 1/2 [K17307]
  FBLN1 (136131602): fibulin 1/2 [K17307]
  OBSCN (136120041): obscurin-RhoGEF [K17531; EC 2.7.11.1]
  NEB (136125472): nebulin [K18267]
  SYNE2 (136118649): nesprin-2 [K19346]
  SUN2 (136130433): SUN domain-containing protein 1/2 [K19347]
  SUN1 (136134386): SUN domain-containing protein 1/2 [K19347]
  LBR (136122100): Delta14-sterol reductase (lamin-B receptor) [K19532; EC 1.3.1.70]
  PDLIM7 (136119999): PDZ and LIM domain protein 5/6/7 [K19867]
  PDLIM5 (136123932): PDZ and LIM domain protein 5/6/7 [K19867]
  LDB3 (136136649): PDZ and LIM domain protein 5/6/7 [K19867]
  MYOT (136120698): myotilin [K19875]
  TCAP (136138583): telethonin [K19879]
  ACTN3 (136126432): actinin alpha 2/3 [K21073]
  ACTN2 (136135922): actinin alpha 2/3 [K21073]
  ANKRD1 (136136087): ankyrin repeat domain-containing protein 1 [K21433]
  ANKRD23 (136134150): ankyrin repeat domain-containing protein 23 [K21438]
  SYNE3 (136118750): nesprin-3 [K21761]
  MYPN (136135950): myopalladin [K22028]
  LMOD2 (136128399): leiomodin [K22030]
  LMOD3 (136129771): leiomodin [K22030]
  LMOD1 (136131164): leiomodin [K22030]
  SSPN (136131137): sarcospan [K22194]
  FBN2 (136120018): fibrillin 2/3 [K23342]
  FBN3 (136120426): fibrillin 2/3 [K23342]
  PDLIM4 (136120032): PDZ and LIM domain protein 1/2/3/4 [K23353]
  PDLIM2 (136124642): PDZ and LIM domain protein 1/2/3/4 [K23353]
  PDLIM1 (136136119): PDZ and LIM domain protein 1/2/3/4 [K23353]
  PDLIM3 (136141702): PDZ and LIM domain protein 1/2/3/4 [K23353]
  SPTBN2 (136127412): spectrin beta, non-erythrocytic 2 [K23932]
  FMNL2 (136126062): formic-like protein [K23957]
  FMNL3 (136131161): formic-like protein [K23957]
  FMNL1 (136138854): formic-like protein [K23957]
  INF2 (136118614): inverted formin-2 [K23958]
  SNTA1 (136134806): alpha-syntrophin [K24063]
  SNTB1 (136137175): beta-syntrophin [K24064]
  SNTB2 (136140318): beta-syntrophin [K24064]
  SYNPO2 (136123480): synaptopodin-2 [K24066]
  136138199: myosin-3 [K24220]
  FHL3 (136126382): four and a half LIM domains protein 3 [K24414]
  NRAP (136136123): nebulin-related-anchoring protein [K24421]
  MYBPH (136131449): myosin-binding protein H [K24494]
  MYBPHL (136133584): myosin-binding protein H [K24494]
  MYOM3 (136121637): myomesin [K24495]
  MYOM1 (136132426): myomesin [K24495]
  MYOM2 (136141749): myomesin [K24495]
  NEBL (136119317): nebulette [K25865]
  DTNA (136132451): dystrobrevin alpha [K26998]
  SGCE (136127818): epsilon-sarcoglycan [K27061]
  SGCZ (136141750): zeta-sarcoglycan [K27062]
  XIRP2 (136125561): xin actin-binding repeat-containing protein [K27381]
  XIRP1 (136128925): xin actin-binding repeat-containing protein [K27381]
  CKM (136141445): creatine kinase M-type [K27382; EC 2.7.3.2]
  FLNC (136127805): filamin-C [K27393]
  TMEM43 (136129100): transmembrane protein 43 [K27488]
